A KEGG organism pathway
Organism: Acinetobacter soli (Prokaryotes > Bacteria > other Gammaproteobacteria > Acinetobacter)
Projected from a reference pathway through KEGG orthologs, so not all of it need apply to this organism.

Reaction sequence 1:
1. D-Glucose 1-phosphate => dTDP-glucose. dTTP + D-Glucose 1-phosphate <=> Diphosphate + dTDP-glucose (R02328, EC 2.7.7.24). Catalysed by glucose-1-phosphate thymidylyltransferase: BEN76_13570.
2. dTDP-glucose => dTDP-4-oxo-6-deoxy-D-glucose. dTDP-glucose <=> dTDP-4-oxo-6-deoxy-D-glucose + H2O (R06513, EC 4.2.1.46). Catalysed by dTDP-glucose 4,6-dehydratase: BEN76_13560.
3. dTDP-4-oxo-6-deoxy-D-glucose <=> dTDP-4-dehydro-beta-L-rhamnose (R06514, EC 5.1.3.13). Catalysed by dTDP-4-dehydrorhamnose 3,5-epimerase: BEN76_13575.
4. dTDP-4-dehydro-beta-L-rhamnose => dTDP-L-rhamnose. dTDP-L-rhamnose + NADP+ <=> dTDP-4-dehydro-beta-L-rhamnose + NADPH + H+ (R02777, EC 1.1.1.133). Catalysed by dTDP-4-dehydrorhamnose reductase: BEN76_13565.

Name of this pathway: Polyketide sugar unit biosynthesis - Acinetobacter soli
KEGG pathway asol00523
Class: Metabolism > Metabolism of terpenoids and polyketides

Modules complete in this genome:
- dTDP-L-Rha biosynthesis, Glc-1P => dTDP-L-Rha (M00793)
